L-arabinose degradation via L-ribulose in Jonesia denitrificans DSM 20603

Class: Carbohydrate degradation. Proteins placed by automatic annotation (unreviewed entries).

Sub-pathway: D-xylulose 5-phosphate from L-arabinose (bacterial route)
Step 1 of 3: L-arabinose isomerase (EC 5.3.1.4). Genes: araA (Jden_0498, C7R0A3)
  beta-L-arabinopyranose = L-ribulose [RHEA:14821]
